L-threonine biosynthesis in Nocardioides seonyuensis

Class: Amino-acid biosynthesis. Proteins placed by automatic annotation (unreviewed entries).

Sub-pathway: L-threonine from L-aspartate
Step 1 of 5: aspartate kinase (EC 2.7.2.4). Genes: EXE58_06695 (A0A4V1BM53)
  L-aspartate + ATP = 4-phospho-L-aspartate + ADP [RHEA:23776]
Step 2 of 5: aspartate-semialdehyde dehydrogenase (EC 1.2.1.11). Genes: asd (EXE58_06690, A0A4P7IHD0)
  L-aspartate 4-semialdehyde + phosphate + NADP(+) = 4-phospho-L-aspartate + NADPH + H(+) [RHEA:24284]
Step 3 of 5: homoserine dehydrogenase (EC 1.1.1.3). Genes: EXE58_14160 (A0A4P7ILV7)
  L-homoserine + NAD(+) = L-aspartate 4-semialdehyde + NADH + H(+) [RHEA:15757]
  L-homoserine + NADP(+) = L-aspartate 4-semialdehyde + NADPH + H(+) [RHEA:15761]
Step 4 of 5: homoserine kinase (EC 2.7.1.39). Genes: thrB (EXE58_14170, A0A4P7IGS5)
  L-homoserine + ATP = O-phospho-L-homoserine + ADP + H(+) [RHEA:13985]
Step 5 of 5: threonine synthase (EC 4.2.3.1). Genes: EXE58_14165 (A0A4P7IGV2)
  O-phospho-L-homoserine + H2O = L-threonine + phosphate [RHEA:10840]
